CTP biosynthesis via de novo pathway in Pediococcus stilesii

Class: Pyrimidine metabolism. Proteins placed by automatic annotation (unreviewed entries).

Sub-pathway: UDP from UMP (UMPK route)
Step 1 of 1: UMP kinase (EC 2.7.4.22). Genes: pyrH (IV81_GL000093, A0A0R2L0B3)
  UMP + ATP = UDP + ADP [RHEA:24400]

Sub-pathway: CTP from UDP
Step 2 of 2: CTP synthase (glutamine hydrolyzing) (EC 6.3.4.2). Genes: pyrG (IV81_GL000320, A0A0R2KVY5)
  UTP + L-glutamine + ATP + H2O = CTP + L-glutamate + ADP + phosphate + 2 H(+) [RHEA:26426]
  L-glutamine + H2O = L-glutamate + NH4(+) [RHEA:15889]
  UTP + NH4(+) + ATP = CTP + ADP + phosphate + 2 H(+) [RHEA:16597]
